Pathway: Cobalamin transport and metabolism - Paracoccus liaowanqingii
KEGG pathway plia04980
Organism: Paracoccus liaowanqingii (Prokaryotes > Bacteria > Alphaproteobacteria > Paracoccus)
Derived from the reference map by orthology, which does not show that the pathway is active here.
Only part of this genome's gene assignments is listed here.
Class: Organismal Systems > Digestive system

Interactions and regulation (reference wiring, genes placed by orthology):
  E4191_13160 [MMAB] activates Cob(II)alamin by binding.
  Cobamide coenzyme activates scpA.
  Cobamide coenzyme binds meaB.
  meaB binds scpA.

Genes:
  metH (E4191_04865): methionine synthase [K00548; EC 2.1.1.13]
  E4191_04870: 5-methyltetrahydrofolate--homocysteine methyltransferase [K00548; EC 2.1.1.13]
  bmt (E4191_13805): betaine--homocysteine S-methyltransferase [K00548; EC 2.1.1.13]
  E4191_13160: cob(I)yrinic acid a,c-diamide adenosyltransferase [K00798; EC 2.5.1.17]
  scpA (E4191_05250): methylmalonyl-CoA mutase [K01847; EC 5.4.99.2]
  meaB (E4191_02545): GTPase [K07588; EC 3.6.5.-]
